# Chromatin organisation > DNA methylation > RNA-directed DNA methylation (RdDM) pathway > non-canonical RdDM pathway

Organism: Setaria italica
Source: MapMan bin assignment (PLAZA 5.0)

Chromatin organisation > DNA methylation > RNA-directed DNA methylation (RdDM) pathway > non-canonical RdDM pathway > protein factor (NERD) (3):
Seita.5G315200, Seita.9G194100, Seita.9G570500

Chromatin organisation > DNA methylation > RNA-directed DNA methylation (RdDM) pathway > non-canonical RdDM pathway > siRNA-binding factor (AGO2) (1):
- Seita.7G236800

Identifier: 12.5.1.15
Parent bin: Chromatin organisation > DNA methylation > RNA-directed DNA methylation (RdDM) pathway
Child terms with annotated genes: Chromatin organisation > DNA methylation > RNA-directed DNA methylation (RdDM) pathway > non-canonical RdDM pathway > protein factor (NERD) (3); Chromatin organisation > DNA methylation > RNA-directed DNA methylation (RdDM) pathway > non-canonical RdDM pathway > siRNA-binding factor (AGO2) (1)
